Gut microbiome atlas model msp_0417: Nicotinate and nicotinamide metabolism
Organism: unclassified Alistipes (metagenomic species pangenome msp_0417)
15 reactions.
The model file names no subsystems; reactions are grouped by the subsystem or pathway that their identifiers have in BiGG, VMH, KEGG or MetaCyc, so a group may be only a fragment of its pathway.

- H2O + NAD -> AMP + Nicotinamide ribonucleotide in the cytosol. NAD+ phosphohydrolase (EC 3.6.1.22, 3.6.1.9), no gene assigned.
- ATP + Nicotinamide ribonucleotide <-> NAD + PPi in the cytosol. ATP:nicotinamide-nucleotide adenylyltransferase (EC 2.7.7.1, 2.7.7.18), no gene assigned.
- H2O + Nicotinamide ribonucleotide -> NH3 + Nicotinate ribonucleotide in the cytosol. Nicotinamide-D-ribonucleotide amidohydrolase (EC 3.5.1.42), no gene assigned.
- PPi + Nicotinate ribonucleotide <-> H+ + PRPP + Niacin in the cytosol. Nicotinate D-ribonucleotide:pyrophosphate phosphoribosyltransferase (EC 2.4.2.11), no gene assigned.
- CO2 + PPi + Nicotinate ribonucleotide <-> 2 H+ + PRPP + Quinolinate in the cytosol. Nicotinate-nucleotide:pyrophosphate phosphoribosyltransferase (EC 2.4.2.19), no gene assigned.
- Phosphate + Nicotinate D-ribonucleoside <-> Niacin + Ribose 1-phosphate in the cytosol. Nicotinate D-ribonucleoside:orthophosphate ribosyltransferase (EC 2.4.2.1), no gene assigned.
- Phosphate + N-Ribosylnicotinamide <-> Nicotinamide + Ribose 1-phosphate in the cytosol. N-Ribosylnicotinamide:orthophosphate ribosyltransferase (EC 2.4.2.1), no gene assigned.
- ATP + Nicotinate ribonucleotide <-> PPi + Deamido-NAD in the cytosol. ATP:nicotinamide-nucleotide adenylyltransferase (EC 2.7.7.1, 2.7.7.18), no gene assigned.
- H2O + ATP + L-Glutamine + Deamido-NAD -> NAD + PPi + AMP + L-Glutamate in the cytosol. Deamido-NAD+:L-glutamine amido-ligase (AMP-forming) (EC 6.3.5.1), no gene assigned.
- H2O + Deamido-NAD -> AMP + Nicotinate ribonucleotide in the cytosol. Deamino-NAD+ nucleotidohydrolase (EC 3.6.1.9, 3.6.1.22), no gene assigned.
- H2O + Nicotinate ribonucleotide -> Phosphate + H+ + Nicotinate D-ribonucleoside in the cytosol. Nicotinate D-ribonucleotide phosphohydrolase (EC 3.1.3.5), no gene assigned.
- H2O + Nicotinamide ribonucleotide -> Phosphate + H+ + N-Ribosylnicotinamide in the cytosol. Nicotinamide ribonucleotide phosphohydrolase (EC 3.1.3.5), no gene assigned.
- ATP + NAD -> NADP + ADP in the cytosol. ATP:NAD+ 2'-phosphotransferase (EC 2.7.1.23), no gene assigned.
- O2 + L-Aspartate -> H2O2 + H+ + Iminoaspartate in the cytosol. L-aspartate oxidase (EC 1.4.3.16), no gene assigned.
- Glycerone-phosphate + Iminoaspartate -> 2 H2O + Phosphate + H+ + Quinolinate in the cytosol. quinolinate synthase (EC 2.5.1.72), no gene assigned.